Pathway: One carbon pool by folate - Intrasporangium calvum
KEGG pathway ica00670
Organism: Intrasporangium calvum (Prokaryotes > Bacteria > Actinomycetota > Intrasporangium)
Projected from a reference pathway through KEGG orthologs, so not all of it need apply to this organism.
Only part of this genome's gene assignments is listed here.
Class: Metabolism > Metabolism of cofactors and vitamins

[C1-unit interconversion, prokaryotes (module M00140, complete in this genome)]
(1) Tetrahydrofolate <=> 5,10-Methylenetetrahydrofolate. 5,10-Methylenetetrahydrofolate + Glycine + H2O <=> Tetrahydrofolate + L-Serine (R00945, EC 2.1.2.1). Catalysed by glycine hydroxymethyltransferase: Intca_2443, Intca_3592.
(2) 5,10-Methylenetetrahydrofolate <=> 5,10-Methenyltetrahydrofolate. 5,10-Methylenetetrahydrofolate + NADP+ <=> 5,10-Methenyltetrahydrofolate + NADPH (R01220, EC 1.5.1.5). Catalysed by methylenetetrahydrofolate dehydrogenase (NADP+) / methenyltetrahydrofolate cyclohydrolase: 5 (Intca_1111).
(3) 5,10-Methenyltetrahydrofolate <=> 10-Formyltetrahydrofolate. 5,10-Methenyltetrahydrofolate + H2O <=> 10-Formyltetrahydrofolate + H+ (R01655, EC 3.5.4.9). Catalysed by methylenetetrahydrofolate dehydrogenase (NADP+) / methenyltetrahydrofolate cyclohydrolase: 5.
(4) 10-Formyltetrahydrofolate <=> Tetrahydrofolate. Tetrahydrofolate + Formate + ATP <=> ADP + Orthophosphate + 10-Formyltetrahydrofolate (R00943, EC 6.3.4.3). Catalysed by formate--tetrahydrofolate ligase: Intca_2160.

[Methionine degradation (module M00035, partly present)]
(1) L-Methionine => S-Adenosyl-L-methionine. Orthophosphate + Diphosphate + S-Adenosyl-L-methionine <=> ATP + L-Methionine + H2O (R00177, EC 2.5.1.6). Catalysed by S-adenosylmethionine synthetase: Intca_1612.
(2) S-Adenosyl-L-methionine => S-Adenosyl-L-homocysteine. Reaction R04858.
(3) S-Adenosyl-L-homocysteine => L-Homocysteine. S-Adenosyl-L-homocysteine + H2O <=> Adenosine + L-Homocysteine (R00192, EC 3.13.2.1). Catalysed by adenosylhomocysteinase: Intca_2510.
(4) L-Serine + L-Homocysteine => L-Cystathionine. L-Serine + L-Homocysteine <=> L-Cystathionine + H2O (R01290, EC 4.2.1.22). Catalysed by cystathionine beta-synthase: Intca_0941.

[Further reactions]
Betaine aldehyde => Betaine. Betaine aldehyde + NAD+ + H2O <=> Betaine + NADH + 2 H+ (R02565, EC 1.2.1.8). Catalysed by betaine-aldehyde dehydrogenase: Intca_2254.
Betaine aldehyde => Betaine. Betaine aldehyde + NADP+ + H2O <=> Betaine + NADPH + 2 H+ (R02566, EC 1.2.1.8). Catalysed by betaine-aldehyde dehydrogenase: Intca_2254.
5-Methyltetrahydrofolate <=> Tetrahydrofolate. 5-Methyltetrahydrofolate + L-Homocysteine <=> Tetrahydrofolate + L-Methionine (R00946, EC 2.1.1.13). Catalysed by 5-methyltetrahydrofolate--homocysteine methyltransferase: Intca_1755.
Tetrahydrofolate <=> 5,10-Methylenetetrahydrofolate. [Protein]-S8-aminomethyldihydrolipoyllysine + Tetrahydrofolate <=> Dihydrolipoylprotein + 5,10-Methylenetetrahydrofolate + Ammonia (R04125, EC 2.1.2.10). Catalysed by glycine cleavage system T protein (aminomethyltransferase): Intca_2013, Intca_3594.
5,10-Methylenetetrahydrofolate <=> Dihydrofolate. dUMP + 5,10-Methylenetetrahydrofolate <=> Dihydrofolate + dTMP (R02101, EC 2.1.1.45). Catalysed by thymidylate synthase: Intca_2185.
Dihydrofolate <=> Tetrahydrofolate. Tetrahydrofolate + NAD+ <=> Dihydrofolate + NADH + H+ (R00936, EC 1.5.1.3). Catalysed by dihydrofolate reductase: Intca_2184.
Dihydrofolate <=> Tetrahydrofolate. Tetrahydrofolate + NADP+ <=> Dihydrofolate + NADPH + H+ (R00939, EC 1.5.1.3). Catalysed by dihydrofolate reductase: Intca_2184.
5,10-Methylenetetrahydrofolate => 5-Methyltetrahydrofolate. 5-Methyltetrahydrofolate + NAD+ <=> 5,10-Methylenetetrahydrofolate + NADH + H+ (R07168, EC 1.5.1.54). Catalysed by methylenetetrahydrofolate reductase (NADH): Intca_1959.
5,10-Methenyltetrahydrofolate => Folinic acid. Folinic acid <=> 5,10-Methenyltetrahydrofolate + H2O (R02300, EC 2.1.2.10). Catalysed by glycine cleavage system T protein (aminomethyltransferase): Intca_2013, Intca_3594.
Folinic acid => 5,10-Methenyltetrahydrofolate. ATP + Folinic acid + H+ <=> ADP + Orthophosphate + 5,10-Methenyltetrahydrofolate (R02301, EC 6.3.3.2). Catalysed by 5-formyltetrahydrofolate cyclo-ligase: Intca_0890.
5,10-Methenyltetrahydrofolate => Tetrahydrofolate. 5'-Phosphoribosylglycinamide + 5,10-Methenyltetrahydrofolate + H2O <=> 5'-Phosphoribosyl-N-formylglycinamide + Tetrahydrofolate (R04326, EC 2.1.2.2). Catalysed by phosphoribosylglycinamide formyltransferase 1: Intca_1066.
10-Formyltetrahydrofolate => Tetrahydrofolate. 10-Formyltetrahydrofolate + H2O <=> Formate + Tetrahydrofolate (R00944, EC 3.5.1.10). Catalysed by formyltetrahydrofolate deformylase: Intca_1424.
10-Formyltetrahydrofolate <=> Tetrahydrofolate. 10-Formyltetrahydrofolate + 5'-Phosphoribosylglycinamide <=> Tetrahydrofolate + 5'-Phosphoribosyl-N-formylglycinamide (R04325, EC 2.1.2.2). Catalysed by phosphoribosylglycinamide formyltransferase 1: Intca_1066.
10-Formyltetrahydrofolate <=> Tetrahydrofolate. 10-Formyltetrahydrofolate + 1-(5'-Phosphoribosyl)-5-amino-4-imidazolecarboxamide <=> Tetrahydrofolate + 1-(5'-Phosphoribosyl)-5-formamido-4-imidazolecarboxamide (R04560, EC 2.1.2.3). Catalysed by phosphoribosylaminoimidazolecarboxamide formyltransferase / IMP cyclohydrolase: IMP (Intca_1067).
Folate => Tetrahydrofolate. Tetrahydrofolate + 2 NAD+ <=> Folate + 2 NADH + 2 H+ (R00937, EC 1.5.1.3). Catalysed by dihydrofolate reductase: Intca_2184.
Folate => Tetrahydrofolate. Tetrahydrofolate + 2 NADP+ <=> Folate + 2 NADPH + 2 H+ (R00940, EC 1.5.1.3). Catalysed by dihydrofolate reductase: Intca_2184.
Folate <=> Dihydrofolate. Dihydrofolate + NAD+ <=> Folate + NADH + H+ (R02235, EC 1.5.1.3). Catalysed by dihydrofolate reductase: Intca_2184.
Folate <=> Dihydrofolate. Dihydrofolate + NADP+ <=> Folate + NADPH + H+ (R02236, EC 1.5.1.3). Catalysed by dihydrofolate reductase: Intca_2184.

[Other genes on the map]
Intca_1815: glycine dehydrogenase (decarboxylating) beta subunit; glycine dehydrogenase (decarboxylating) alpha subunit [K00281; EC 1.4.4.2]
Intca_3595: glycine dehydrogenase (decarboxylating) beta subunit; glycine dehydrogenase (decarboxylating) alpha subunit [K00281; EC 1.4.4.2]
Intca_2017: dihydrolipoamide dehydrogenase [K00382; EC 1.8.1.4]
Intca_2203: dihydrolipoamide dehydrogenase [K00382; EC 1.8.1.4]

[Modules complete in this genome]
C1-unit interconversion, prokaryotes (M00140)
Glycine cleavage system (M00621)
